Purine nucleotide biosynthesis in Samsonia erythrinae

Class: Purine metabolism. Proteins placed by automatic annotation (unreviewed entries).

Other members. Genes: purR (EDC54_105149, A0A4R3VJ80)
